A KEGG organism pathway
Organism: Streptomyces coralus (Prokaryotes > Bacteria > Actinomycetota > Streptomyces)
Derived from the reference map by orthology, which does not show that the pathway is active here.

## Reactions
- 2,3-Dihydroxybenzoate => Catechol. 2,3-Dihydroxybenzoate <=> Catechol + CO2 (R00821, EC 4.1.1.46). Catalysed by 2,3-dihydroxybenzoate decarboxylase: QU709_05335.
- Anthranilate => Anthraniloyl-CoA. ATP + Anthranilate + CoA <=> AMP + Diphosphate + Anthraniloyl-CoA (R00982, EC 6.2.1.32). Catalysed by 2-aminobenzoate-CoA ligase: QU709_09585.
- Anthraniloyl-CoA => 2-Amino-5-oxocyclohex-1-enecarbonyl-CoA. Anthraniloyl-CoA + Oxygen + 2 NADH + 2 H+ <=> 2-Amino-5-oxocyclohex-1-enecarbonyl-CoA + H2O + 2 NAD+ (R03998, EC 1.14.13.40). Catalysed by anthraniloyl-CoA monooxygenase: QU709_09595.
- Anthraniloyl-CoA => 2-Amino-5-oxocyclohex-1-enecarbonyl-CoA. Anthraniloyl-CoA + Oxygen + 2 NADPH + 2 H+ <=> 2-Amino-5-oxocyclohex-1-enecarbonyl-CoA + H2O + 2 NADP+ (R03999, EC 1.14.13.40). Catalysed by anthraniloyl-CoA monooxygenase: QU709_09595.
- Benzoyl phosphate => Benzoate. Benzoyl phosphate + H2O <=> Benzoate + Orthophosphate (R01421, EC 3.6.1.7). Catalysed by acylphosphatase: QU709_11375.
- 4-Hydroxybenzaldehyde => 4-Hydroxybenzoate. 4-Hydroxybenzaldehyde + NAD+ + H2O <=> 4-Hydroxybenzoate + NADH + H+ (R01293, EC 1.2.1.28). Catalysed by benzaldehyde dehydrogenase (NAD): QU709_01835.
- 4-Hydroxyphenylglyoxylate => 4-Hydroxybenzaldehyde. 4-Hydroxyphenylglyoxylate <=> 4-Hydroxybenzaldehyde + CO2 (R02672, EC 4.1.1.7). Catalysed by benzoylformate decarboxylase: QU709_04845.
- Parathion => Paraoxon. Parathion + [Reduced NADPH---hemoprotein reductase] + Oxygen <=> Paraoxon + [Oxidized NADPH---hemoprotein reductase] + Sulfur + H2O (R05259, EC 1.14.14.1). Catalysed by cytochrome P450 / NADPH-cytochrome P450 reductase: QU709_01100, QU709_06730.
- alpha-Oxo-benzeneacetic acid => Benzaldehyde. alpha-Oxo-benzeneacetic acid <=> Benzaldehyde + CO2 (R01764, EC 4.1.1.7). Catalysed by benzoylformate decarboxylase: QU709_04845.
- Benzaldehyde => Benzoate. Benzaldehyde + NAD+ + H2O <=> Benzoate + NADH + H+ (R01419, EC 1.2.1.28). Catalysed by benzaldehyde dehydrogenase (NAD): QU709_01835.
- Phenol => 4-Hydroxybenzoate. 4-Hydroxybenzoate <=> Phenol + CO2 (R01238, EC 4.1.1.61). Catalysed by flavin prenyltransferase: QU709_17305.
- Crotonoyl-CoA => (S)-3-Hydroxybutanoyl-CoA. (S)-3-Hydroxybutanoyl-CoA <=> Crotonoyl-CoA + H2O (R03026, EC 4.2.1.17). Catalysed by enoyl-CoA hydratase: QU709_12165.
- Thiobenzamide => Thiobenzamide S-oxide. Thiobenzamide + Oxygen + NADPH + H+ <=> Thiobenzamide S-oxide + NADP+ + H2O (R07836, EC 1.14.13.-). Catalysed by monooxygenase: QU709_02070.
- Thiobenzamide S-oxide => Thiobenzamide S,S-dioxide. Thiobenzamide S-oxide + NADPH + H+ + Oxygen <=> Thiobenzamide S,S-dioxide + NADP+ + H2O (R07837, EC 1.14.13.-). Catalysed by monooxygenase: QU709_02070.
- Benzonitrile => Benzamide. Benzonitrile + H2O <=> Benzamide (R05596, EC 4.2.1.84). Catalysed by nitrile hydratase subunit alpha: nthA (QU709_26420).
- Benzamide => Benzoate. Benzamide + H2O <=> Benzoate + Ammonia (R05590, EC 3.5.1.4). Catalysed by amidase: QU709_03300, QU709_03655, QU709_39325, QU709_42610.

The pathway described above: Aminobenzoate degradation - Streptomyces coralus
KEGG pathway scoa00627
Class: Metabolism > Xenobiotics biodegradation and metabolism
